Organism: Photobacterium lipolyticum. Proteins placed by automatic annotation (unreviewed entries).

Sub-pathway: L-serine from 3-phospho-D-glycerate
Step 1 of 3: phosphoglycerate dehydrogenase (EC 1.1.1.95); 2-oxoglutarate reductase (EC 1.1.1.399). Genes: C9I89_12950 (A0A2T3MXS1)
  (2R)-3-phosphoglycerate + NAD(+) = 3-phosphooxypyruvate + NADH + H(+) [RHEA:12641]
  (R)-2-hydroxyglutarate + NAD(+) = 2-oxoglutarate + NADH + H(+) [RHEA:49612]
Step 2 of 3: phosphoserine transaminase (EC 2.6.1.52). Genes: serC (C9I89_01090, A0A2T3N4L4)
  O-phospho-L-serine + 2-oxoglutarate = 3-phosphooxypyruvate + L-glutamate [RHEA:14329]
  4-(phosphooxy)-L-threonine + 2-oxoglutarate = (R)-3-hydroxy-2-oxo-4-phosphooxybutanoate + L-glutamate [RHEA:16573]
Step 3 of 3: phosphoserine phosphatase (EC 3.1.3.3). Genes: C9I89_18960 (A0A2T3MTG9)
  O-phospho-D-serine + H2O = D-serine + phosphate [RHEA:24873]
  O-phospho-L-serine + H2O = L-serine + phosphate [RHEA:21208]

Pathway: L-serine biosynthesis (amino-acid biosynthesis) in Photobacterium lipolyticum.
